One subsystem of Path2Models BMID000000142031, a genome-scale metabolic model of Mycobacterium canettii (strain CIPT 140010059): 3 reactions and 4 genes.
The model assigns no subsystems; reactions are grouped by the KEGG pathway of their KEGG reaction, so a group may be only a fragment of its pathway. Arrows are two-way because the pipeline did not curate directions.

1. L-Phenylalanine:2-oxoglutarate aminotransferase, EC 2.6.1.1, 2.6.1.24, 2.6.1.42, 2.6.1.5, 2.6.1.57, 2.6.1.58, 2.6.1.60, 2.6.1.7, 2.6.1.9
   2-oxoglutarate + L-phenylalanine <=> keto-phenylpyruvate + L-glutamate  (intracellular)
   Genes: MCAN_RS08435 or cobC or hisC
   KEGG R00694

2. L-phenylalanine:pyruvate aminotransferase, EC 2.6.1.58
   pyruvate + L-phenylalanine <=> keto-phenylpyruvate + L-alanine zwitterion  (intracellular)
   Genes: MCAN_RS08435 or cobC or hisC
   KEGG R00692

3. L-Lysine:NAD+ 6-oxidoreductase (deaminating), EC 1.4.1.18
   H2O + L-lysinium(1+) + NAD(+) <=> H(+) + NADH(2-) + NH4(+) + allysine zwitterion  (intracellular)
   Genes: lat
   KEGG R00446

Subsystem: Tropane, piperidine and pyridine alkaloid biosynthesis